A KEGG organism pathway
Organism: Thalassococcus sp. S3 (Prokaryotes > Bacteria > Alphaproteobacteria > Thalassococcus)
Derived from the reference map by orthology, which does not show that the pathway is active here.

Reactions:
  1-Hydroxymethylnaphthalene => 1-Naphthaldehyde. 1-Hydroxymethylnaphthalene + NAD+ <=> 1-Naphthaldehyde + NADH + H+ (R06917, EC 1.1.1.1). Catalysed by S-(hydroxymethyl)glutathione dehydrogenase / alcohol dehydrogenase: CFI11_01375; alcohol dehydrogenase, propanol-preferring: CFI11_00135.
  (2-Naphthyl)methanol => 2-Naphthaldehyde. (2-Naphthyl)methanol + NAD+ <=> 2-Naphthaldehyde + NADH + H+ (R06927, EC 1.1.1.1). Catalysed by S-(hydroxymethyl)glutathione dehydrogenase / alcohol dehydrogenase: CFI11_01375; alcohol dehydrogenase, propanol-preferring: CFI11_00135.

Name of this pathway: Naphthalene degradation - Thalassococcus sp. S3
KEGG pathway thaa00626
Class: Metabolism > Xenobiotics biodegradation and metabolism
